Pathway: Valine, leucine and isoleucine degradation - Mesitornis unicolor (brown roatelo)
KEGG pathway mui00280
Organism: Mesitornis unicolor (brown roatelo) (Eukaryotes > Animals > Birds > other Neoaves)
Projected from a reference pathway through KEGG orthologs, so not all of it need apply to this organism.
Class: Metabolism > Amino acid metabolism

Propanoyl-CoA metabolism, propanoyl-CoA => succinyl-CoA (module M00741, complete in this genome):
Step 1: Propanoyl-CoA => (S)-Methylmalonyl-CoA. ATP + Propanoyl-CoA + HCO3- <=> ADP + Orthophosphate + (S)-Methylmalonyl-CoA (R01859, EC 6.4.1.3). Catalysed by propionyl-CoA carboxylase alpha subunit: PCCA (104534104); propionyl-CoA carboxylase beta subunit: PCCB (104533561).
Step 2: (S)-Methylmalonyl-CoA <=> (R)-Methylmalonyl-CoA. (R)-Methylmalonyl-CoA <=> (S)-Methylmalonyl-CoA (R02765, EC 5.1.99.1). Catalysed by methylmalonyl-CoA/ethylmalonyl-CoA epimerase: MCEE (104543179).
Step 3: (R)-Methylmalonyl-CoA <=> Succinyl-CoA (R00833, EC 5.4.99.2). Catalysed by methylmalonyl-CoA mutase: MMUT (104534094).

Leucine degradation, leucine => acetoacetate + acetyl-CoA (module M00036, partly present):
Step 1: L-Leucine <=> 4-Methyl-2-oxopentanoate. L-Leucine + 2-Oxoglutarate <=> 4-Methyl-2-oxopentanoate + L-Glutamate (R01090, EC 2.6.1.42). Catalysed by branched-chain amino acid aminotransferase: BCAT1 (104544088).
Step 2: 4-Methyl-2-oxopentanoate + Enzyme N6-(lipoyl)lysine => [Dihydrolipoyllysine-residue (2-methylpropanoyl)transferase] S-(3-methylbutanoyl)dihydrolipoyllysine. 4-Methyl-2-oxopentanoate + Thiamin diphosphate <=> 3-Methyl-1-hydroxybutyl-ThPP + CO2 (R07601, EC 1.2.4.4). Catalysed by 2-oxoisovalerate dehydrogenase E1 component subunit beta: BCKDHB (104544238). Then: 3-Methyl-1-hydroxybutyl-ThPP + Enzyme N6-(lipoyl)lysine <=> [Dihydrolipoyllysine-residue (2-methylpropanoyl)transferase] S-(3-methylbutanoyl)dihydrolipoyllysine + Thiamin diphosphate (R07602, EC 1.2.4.4). Catalysed by 2-oxoisovalerate dehydrogenase E1 component subunit beta: BCKDHB.
Step 3: [Dihydrolipoyllysine-residue (2-methylpropanoyl)transferase] S-(3-methylbutanoyl)dihydrolipoyllysine => 3-Methylbutanoyl-CoA + Enzyme N6-(dihydrolipoyl)lysine. 3-Methylbutanoyl-CoA + Enzyme N6-(dihydrolipoyl)lysine <=> CoA + [Dihydrolipoyllysine-residue (2-methylpropanoyl)transferase] S-(3-methylbutanoyl)dihydrolipoyllysine (R04097, EC 2.3.1.168). Catalysed by 2-oxoisovalerate dehydrogenase E2 component (dihydrolipoyl transacylase): DBT (104548690).
Step 4: Enzyme N6-(dihydrolipoyl)lysine => Enzyme N6-(lipoyl)lysine. Enzyme N6-(dihydrolipoyl)lysine + NAD+ <=> Enzyme N6-(lipoyl)lysine + NADH + H+ (R07618, EC 1.8.1.4). Catalysed by dihydrolipoyl dehydrogenase: DLD (104542152).
Step 5: From the product of step 3: 3-Methylbutanoyl-CoA => 3-Methylcrotonyl-CoA. 3-Methylbutanoyl-CoA + FAD <=> 3-Methylcrotonyl-CoA + FADH2 (R04095, EC 1.3.8.4). Catalysed by isovaleryl-CoA dehydrogenase: IVD (104544606).
Step 6: 3-Methylcrotonyl-CoA => 3-Methylglutaconyl-CoA. ATP + 3-Methylcrotonyl-CoA + HCO3- <=> ADP + Orthophosphate + 3-Methylglutaconyl-CoA (R04138, EC 6.4.1.4). Catalysed by 3-methylcrotonyl-CoA carboxylase alpha subunit: MCCC1 (104546714); 3-methylcrotonyl-CoA carboxylase beta subunit: 104536999.
Step 7: 3-Methylglutaconyl-CoA <=> (S)-3-Hydroxy-3-methylglutaryl-CoA. Reaction R02085. No gene is listed for this step.
Step 8: (S)-3-Hydroxy-3-methylglutaryl-CoA => Acetoacetate. (S)-3-Hydroxy-3-methylglutaryl-CoA <=> Acetyl-CoA + Acetoacetate (R01360, EC 4.1.3.4). Catalysed by hydroxymethylglutaryl-CoA lyase: 104544911, 104533422.

Further reactions:
- 3-Methyl-2-oxobutanoic acid + Thiamin diphosphate => 2-Methyl-1-hydroxypropyl-ThPP. 3-Methyl-2-oxobutanoic acid + Thiamin diphosphate <=> 2-Methyl-1-hydroxypropyl-ThPP + CO2 (R07599, EC 1.2.4.4). Catalysed by 2-oxoisovalerate dehydrogenase E1 component subunit beta: BCKDHB.
- 2-Methyl-1-hydroxypropyl-ThPP + Enzyme N6-(lipoyl)lysine <=> [Dihydrolipoyllysine-residue (2-methylpropanoyl)transferase] S-(2-methylpropanoyl)dihydrolipoyllysine + Thiamin diphosphate (R07600, EC 1.2.4.4). Catalysed by 2-oxoisovalerate dehydrogenase E1 component subunit beta: BCKDHB.
- (S)-3-Methyl-2-oxopentanoic acid + Thiamin diphosphate => 2-Methyl-1-hydroxybutyl-ThPP. (S)-3-Methyl-2-oxopentanoic acid + Thiamin diphosphate <=> 2-Methyl-1-hydroxybutyl-ThPP + CO2 (R07603, EC 1.2.4.4). Catalysed by 2-oxoisovalerate dehydrogenase E1 component subunit beta: BCKDHB.
- Enzyme N6-(lipoyl)lysine + 2-Methyl-1-hydroxybutyl-ThPP => [Dihydrolipoyllysine-residue (2-methylpropanoyl)transferase] S-(2-methylbutanoyl)dihydrolipoyllysine + Thiamin diphosphate. 2-Methyl-1-hydroxybutyl-ThPP + Enzyme N6-(lipoyl)lysine <=> [Dihydrolipoyllysine-residue (2-methylpropanoyl)transferase] S-(2-methylbutanoyl)dihydrolipoyllysine + Thiamin diphosphate (R07604, EC 1.2.4.4). Catalysed by 2-oxoisovalerate dehydrogenase E1 component subunit beta: BCKDHB.
- [Dihydrolipoyllysine-residue (2-methylpropanoyl)transferase] S-(2-methylbutanoyl)dihydrolipoyllysine => (S)-2-Methylbutanoyl-CoA + Enzyme N6-(dihydrolipoyl)lysine. (S)-2-Methylbutanoyl-CoA + Enzyme N6-(dihydrolipoyl)lysine <=> CoA + [Dihydrolipoyllysine-residue (2-methylpropanoyl)transferase] S-(2-methylbutanoyl)dihydrolipoyllysine (R03174, EC 2.3.1.168). Catalysed by 2-oxoisovalerate dehydrogenase E2 component (dihydrolipoyl transacylase): DBT.
- (S)-2-Methylbutanoyl-CoA => 2-Methylbut-2-enoyl-CoA. (S)-2-Methylbutanoyl-CoA + Acceptor <=> 2-Methylbut-2-enoyl-CoA + Reduced acceptor (R03172, EC 1.3.8.1, 1.3.8.5). Catalysed by butyryl-CoA dehydrogenase: ACADS (104534181); short-chain 2-methylacyl-CoA dehydrogenase: ACADSB (104548039).
- 2-Methylbut-2-enoyl-CoA => (2S,3S)-3-Hydroxy-2-methylbutanoyl-CoA. (2S,3S)-3-Hydroxy-2-methylbutanoyl-CoA <=> 2-Methylbut-2-enoyl-CoA + H2O (R04204, EC 4.2.1.17). Catalysed by enoyl-CoA hydratase: ECHS1 (104538961); enoyl-CoA hydratase / 3-hydroxyacyl-CoA dehydrogenase / 3,2-trans-enoyl-CoA isomerase: EHHADH (104546147); enoyl-CoA hydratase / long-chain 3-hydroxyacyl-CoA dehydrogenase: HADHA (104542112).
- (2S,3S)-3-Hydroxy-2-methylbutanoyl-CoA <=> 2-Methylacetoacetyl-CoA. (2S,3S)-3-Hydroxy-2-methylbutanoyl-CoA + NAD+ <=> 2-Methylacetoacetyl-CoA + NADH + H+ (R04203, EC 1.1.1.35). Catalysed by 3-hydroxyacyl-CoA dehydrogenase: HADH (104534499); enoyl-CoA hydratase / 3-hydroxyacyl-CoA dehydrogenase / 3,2-trans-enoyl-CoA isomerase: EHHADH.
- 2-Methylacetoacetyl-CoA => Propanoyl-CoA + Acetyl-CoA. Propanoyl-CoA + Acetyl-CoA <=> CoA + 2-Methylacetoacetyl-CoA (R00927, EC 2.3.1.16). Catalysed by acetyl-CoA acyltransferase 2: ACAA2 (104540605); acetyl-CoA acyltransferase: 104535894; acetyl-CoA acyltransferase 1: ACAA1 (104546343).
- Acetyl-CoA <=> Acetoacetyl-CoA. 2 Acetyl-CoA <=> CoA + Acetoacetyl-CoA (R00238, EC 2.3.1.16, 2.3.1.9). Catalysed by acetyl-CoA C-acetyltransferase: ACAT2 (104534014), ACAT1 (104534170); acetyl-CoA acyltransferase 2: ACAA2; acetyl-CoA acyltransferase: 104535894; acetyl-CoA acyltransferase 1: ACAA1.
- Acetyl-CoA + Acetoacetyl-CoA => (S)-3-Hydroxy-3-methylglutaryl-CoA. (S)-3-Hydroxy-3-methylglutaryl-CoA + CoA <=> Acetyl-CoA + H2O + Acetoacetyl-CoA (R01978, EC 2.3.3.10). Catalysed by hydroxymethylglutaryl-CoA synthase: HMGCS2 (104544113), HMGCS1 (104534294).
- [Dihydrolipoyllysine-residue (2-methylpropanoyl)transferase] S-(2-methylpropanoyl)dihydrolipoyllysine => 2-Methylpropanoyl-CoA + Enzyme N6-(dihydrolipoyl)lysine. 2-Methylpropanoyl-CoA + Enzyme N6-(dihydrolipoyl)lysine <=> CoA + [Dihydrolipoyllysine-residue (2-methylpropanoyl)transferase] S-(2-methylpropanoyl)dihydrolipoyllysine (R02662, EC 2.3.1.168). Catalysed by 2-oxoisovalerate dehydrogenase E2 component (dihydrolipoyl transacylase): DBT.
- 2-Methylpropanoyl-CoA => 2-Methylprop-2-enoyl-CoA. 2-Methylpropanoyl-CoA + Acceptor <=> 2-Methylprop-2-enoyl-CoA + Reduced acceptor (R02661, EC 1.3.8.1, 1.3.8.5, 1.3.99.-). Catalysed by butyryl-CoA dehydrogenase: ACADS; short-chain 2-methylacyl-CoA dehydrogenase: ACADSB; isobutyryl-CoA dehydrogenase: ACAD8 (104533934).
- 2-Methylprop-2-enoyl-CoA => (S)-3-Hydroxyisobutyryl-CoA. 2-Methylprop-2-enoyl-CoA + H2O <=> (S)-3-Hydroxyisobutyryl-CoA (R04224, EC 4.2.1.17). Catalysed by enoyl-CoA hydratase: ECHS1; enoyl-CoA hydratase / 3-hydroxyacyl-CoA dehydrogenase / 3,2-trans-enoyl-CoA isomerase: EHHADH; enoyl-CoA hydratase / long-chain 3-hydroxyacyl-CoA dehydrogenase: HADHA.
- (S)-3-Hydroxyisobutyryl-CoA => (S)-3-Hydroxyisobutyrate. (S)-3-Hydroxyisobutyryl-CoA + H2O <=> CoA + (S)-3-Hydroxyisobutyrate (R05064, EC 3.1.2.4). Catalysed by 3-hydroxyisobutyryl-CoA hydrolase: HIBCH (104548237).
- (S)-Methylmalonate semialdehyde => Methylmalonate. (S)-Methylmalonate semialdehyde + NAD+ + H2O <=> Methylmalonate + NADH + H+ (R03869, EC 1.2.1.3). Catalysed by aldehyde dehydrogenase (NAD+): ALDH2 (104537141), ALDH3A2 (104548391); aldehyde dehydrogenase family 9 member A1: ALDH9A1 (104543235); aldehyde dehydrogenase family 7 member A1: ALDH7A1 (104543834).
- Methylmalonate => (R)-Methylmalonyl-CoA. Methylmalonate + CoA + ATP <=> (R)-Methylmalonyl-CoA + AMP + Diphosphate (R03383, EC 6.2.1.-). Catalysed by malonyl-CoA/methylmalonyl-CoA synthetase: ACSF3 (104541380).
- (S)-Methylmalonate semialdehyde => Methylmalonate. Methylmalonate + Hydrogen peroxide <=> (S)-Methylmalonate semialdehyde + Oxygen + H2O (R03871, EC 1.2.3.1). Catalysed by aldehyde oxidase: AOX1 (104533676).
- 3-Methylcrotonyl-CoA <=> 3-Hydroxyisovaleryl-CoA. 3-Hydroxyisovaleryl-CoA <=> 3-Methylcrotonyl-CoA + H2O (R04137, EC 4.2.1.17). Catalysed by enoyl-CoA hydratase: ECHS1; enoyl-CoA hydratase / 3-hydroxyacyl-CoA dehydrogenase / 3,2-trans-enoyl-CoA isomerase: EHHADH; enoyl-CoA hydratase / long-chain 3-hydroxyacyl-CoA dehydrogenase: HADHA.
- Acetoacetate => Acetoacetyl-CoA. ATP + Acetoacetate + CoA <=> AMP + Diphosphate + Acetoacetyl-CoA (R01357, EC 6.2.1.16). Catalysed by acetoacetyl-CoA synthetase: AACS (104538503).
- L-Valine <=> 3-Methyl-2-oxobutanoic acid. L-Valine + 2-Oxoglutarate <=> 3-Methyl-2-oxobutanoic acid + L-Glutamate (R01214, EC 2.6.1.42). Catalysed by branched-chain amino acid aminotransferase: BCAT1.
- (R)-3-Amino-2-methylpropanoate <=> 2-Methyl-3-oxopropanoate. (R)-3-Amino-2-methylpropanoate + Pyruvate <=> 2-Methyl-3-oxopropanoate + L-Alanine (R02050, EC 2.6.1.40). Catalysed by alanine-glyoxylate transaminase / (R)-3-amino-2-methylpropionate-pyruvate transaminase: AGXT2 (104537498).
- 2-Methyl-3-oxopropanoate => Propanoyl-CoA. 2-Methyl-3-oxopropanoate + CoA + NAD+ <=> Propanoyl-CoA + CO2 + NADH + H+ (R00922, EC 1.2.1.27). Catalysed by malonate-semialdehyde dehydrogenase (acetylating) / methylmalonate-semialdehyde dehydrogenase: ALDH6A1 (104535238).
- L-Isoleucine => (S)-3-Methyl-2-oxopentanoic acid. L-Isoleucine + H2O + Oxygen <=> (S)-3-Methyl-2-oxopentanoic acid + Ammonia + Hydrogen peroxide (R02197, EC 1.4.3.2). Catalysed by L-amino-acid oxidase: IL4I1 (104544387).
- L-Isoleucine <=> (S)-3-Methyl-2-oxopentanoic acid. L-Isoleucine + 2-Oxoglutarate <=> (S)-3-Methyl-2-oxopentanoic acid + L-Glutamate (R02199, EC 2.6.1.42). Catalysed by branched-chain amino acid aminotransferase: BCAT1.
- L-3-Aminoisobutanoate <=> (S)-Methylmalonate semialdehyde. L-3-Aminoisobutanoate + 2-Oxoglutarate <=> (S)-Methylmalonate semialdehyde + L-Glutamate (R04188, EC 2.6.1.22). Catalysed by 4-aminobutyrate aminotransferase / (S)-3-amino-2-methylpropionate transaminase: ABAT (104544609).

Modules complete in this genome:
- Propanoyl-CoA metabolism, propanoyl-CoA => succinyl-CoA (M00741)
